Protein sumoylation in Acanthamoeba castellanii str. Neff

Class: Protein modification. Proteins placed by automatic annotation (unreviewed entries).

Other members. Genes: ACA1_074900 (L8HGT6)
